Organism: Sporisorium scitamineum. Proteins placed by automatic annotation (unreviewed entries).

Sub-pathway: (R)-mevalonate from acetyl-CoA
Step 3 of 3: hydroxymethylglutaryl-CoA reductase (NADPH) (EC 1.1.1.34). Genes: SSCI75250.1 (A0A0F7S298)
  (R)-mevalonate + 2 NADP(+) + CoA = (3S)-3-hydroxy-3-methylglutaryl-CoA + 2 NADPH + 2 H(+) [RHEA:15989]

Pathway: (R)-mevalonate biosynthesis (metabolic intermediate biosynthesis) in Sporisorium scitamineum.
